# Secondary metabolism > phenolics > flavonoid biosynthesis > chalcones

Organism: Actinidia chinensis
Source: MapMan bin assignment (PLAZA 5.0)

Secondary metabolism > phenolics > flavonoid biosynthesis > chalcones > chalcone synthase activity (5):
- Actinidia08149
- Actinidia27794
- Actinidia34624
- Actinidia35952
- Actinidia39864

Identifier: 9.2.2.2
Parent bin: Secondary metabolism > phenolics > flavonoid biosynthesis
Child terms with annotated genes: Secondary metabolism > phenolics > flavonoid biosynthesis > chalcones > chalcone synthase activity (5)
